Organism: Cyclobacterium xiamenense. Proteins placed by automatic annotation (unreviewed entries).

Sub-pathway: L-valine from pyruvate
Step 1 of 4: acetolactate synthase (EC 2.2.1.6). Genes: SAMN05192553_102871 (A0A1H6WV96), SAMN05192553_102872 (A0A1H6X4P4)
  2 pyruvate + H(+) = (2S)-2-acetolactate + CO2 [RHEA:25249]
Step 3 of 4: dihydroxy-acid dehydratase (EC 4.2.1.9). Genes: ilvD (SAMN05192553_102870, A0A1H6X597)
  (2R,3R)-2,3-dihydroxy-3-methylpentanoate = (S)-3-methyl-2-oxopentanoate + H2O [RHEA:27694]
  (2R)-2,3-dihydroxy-3-methylbutanoate = 3-methyl-2-oxobutanoate + H2O [RHEA:24809]
Step 4 of 4: branched-chain-amino-acid transaminase (EC 2.6.1.42). Genes: SAMN05192553_101618 (A0A1H6U3H9)
  L-valine + 2-oxoglutarate = 3-methyl-2-oxobutanoate + L-glutamate [RHEA:24813]
  L-leucine + 2-oxoglutarate = 4-methyl-2-oxopentanoate + L-glutamate [RHEA:18321]
  L-isoleucine + 2-oxoglutarate = (S)-3-methyl-2-oxopentanoate + L-glutamate [RHEA:24801]
Step 4 of 4: branched-chain-amino-acid transaminase (EC 2.6.1.42). Genes: SAMN05192553_103416 (A0A1H6Y4B5)
  L-valine + 2-oxoglutarate = 3-methyl-2-oxobutanoate + L-glutamate [RHEA:24813]
  L-isoleucine + 2-oxoglutarate = (S)-3-methyl-2-oxopentanoate + L-glutamate [RHEA:24801]
  L-leucine + 2-oxoglutarate = 4-methyl-2-oxopentanoate + L-glutamate [RHEA:18321]

Not placed at a step:
Other members. Genes: SAMN05192553_102873 (A0A1H6X449)

Pathway: L-valine biosynthesis (amino-acid biosynthesis) in Cyclobacterium xiamenense.
